Pentose and glucuronate interconversion in Flavobacterium pectinovorum

Class: Carbohydrate metabolism. Proteins placed by automatic annotation (unreviewed entries).

Member: glucuronate isomerase (EC 5.3.1.12). Genes: uxaC (EAH81_16400, A0A502ELA5)
  D-glucuronate = D-fructuronate [RHEA:13049]
  aldehydo-D-galacturonate = keto-D-tagaturonate [RHEA:27702]
Member: mannonate dehydratase (EC 4.2.1.8). Genes: uxuA (EAH81_23430, A0A502E8E6), uxuA (EAH81_11365, A0A502EWI0)
  D-mannonate = 2-dehydro-3-deoxy-D-gluconate + H2O [RHEA:20097]
Member: glucuronate isomerase (EC 5.3.1.12). Genes: uxaC (EAH81_11370, A0A502EXQ7)
  aldehydo-D-galacturonate = keto-D-tagaturonate [RHEA:27702]
  D-glucuronate = D-fructuronate [RHEA:13049]
